Organism: Glycine max
Source: MapMan bin assignment (MapMan store resource 533)

Genes assigned to this bin (2):
- LOC100812247 (transcription initiation factor IIF subunit alpha)
- LOC100813730 (transcription initiation factor IIF subunit alpha)

MapMan bin: RNA biosynthesis > RNA polymerase II-dependent transcription > transcription initiation > TFIIf basal transcription factor heterodimer > subunit alpha
Identifier: 15.3.3.4.1
Parent bin: RNA biosynthesis > RNA polymerase II-dependent transcription > transcription initiation > TFIIf basal transcription factor heterodimer
